Organism: Streptomyces caatingaensis. Proteins placed by automatic annotation (unreviewed entries).

Member: glutathione gamma-glutamate hydrolase (EC 3.4.19.13); gamma-glutamyltransferase (EC 2.3.2.2). Genes: AC230_02445 (A0A0K9XJF8)
  an S-substituted glutathione + H2O = an S-substituted L-cysteinylglycine + L-glutamate [RHEA:59468]
  an N-terminal (5-L-glutamyl)-[peptide] + an alpha-amino acid = 5-L-glutamyl amino acid + an N-terminal L-alpha-aminoacyl-[peptide] [RHEA:23904]
  glutathione + H2O = L-cysteinylglycine + L-glutamate [RHEA:28807]

Pathway: glutathione metabolism (sulfur metabolism) in Streptomyces caatingaensis.
